# alpha-Linolenic acid metabolism - Blastomyces gilchristii
KEGG pathway bgh00592
Organism: Blastomyces gilchristii (Eukaryotes > Fungi > Ascomycetes > Eurotiomycetes)
Derived from the reference map by orthology, which does not show that the pathway is active here.
Class: Metabolism > Lipid metabolism

Reactions
- OPC8-CoA => trans-2-Enoyl-OPC8-CoA. OPC8-CoA + FAD <=> trans-2-Enoyl-OPC8-CoA + FADH2 (R07888, EC 1.3.3.6). Catalysed by acyl-CoA oxidase: BDBG_00154, BDBG_00464, BDBG_02355, BDBG_16110.
- 3-Oxo-OPC8-CoA => OPC6-CoA. OPC6-CoA + Acetyl-CoA <=> CoA + 3-Oxo-OPC8-CoA (R07891, EC 2.3.1.16). Catalysed by acetyl-CoA acyltransferase 1: BDBG_00626, BDBG_03473, BDBG_07046.
- OPC6-CoA => trans-2-Enoyl-OPC6-CoA. OPC6-CoA + FAD <=> trans-2-Enoyl-OPC6-CoA + FADH2 (R07892, EC 1.3.3.6). Catalysed by acyl-CoA oxidase: BDBG_00154, BDBG_00464, BDBG_02355, BDBG_16110.
- 3-Oxo-OPC6-CoA => OPC4-CoA. OPC4-CoA + Acetyl-CoA <=> CoA + 3-Oxo-OPC6-CoA (R07895, EC 2.3.1.16). Catalysed by acetyl-CoA acyltransferase 1: BDBG_00626, BDBG_03473, BDBG_07046.
- OPC4-CoA => trans-2-Enoyl-OPC4-CoA. OPC4-CoA + FAD <=> trans-2-Enoyl-OPC4-CoA + FADH2 (R07896, EC 1.3.3.6). Catalysed by acyl-CoA oxidase: BDBG_00154, BDBG_00464, BDBG_02355, BDBG_16110.
- 3-Oxo-OPC4-CoA => (+)-7-Isojasmonic acid CoA. (+)-7-Isojasmonic acid CoA + Acetyl-CoA <=> CoA + 3-Oxo-OPC4-CoA (R07899, EC 2.3.1.16). Catalysed by acetyl-CoA acyltransferase 1: BDBG_00626, BDBG_03473, BDBG_07046.
- Phosphatidylcholine => (9Z,12Z,15Z)-Octadecatrienoic acid. Phosphatidylcholine + H2O <=> 1-Acyl-sn-glycero-3-phosphocholine + (9Z,12Z,15Z)-Octadecatrienoic acid (R07859, EC 3.1.1.4). Catalysed by TAG lipase / steryl ester hydrolase / phospholipase A2 / LPA acyltransferase: BDBG_02447; cytosolic phospholipase A2: BDBG_05683.
